A KEGG organism pathway
Organism: Nematolebias whitei (Rio pearlfish) (Eukaryotes > Animals > Fishes > other Teleostei)
Genes are placed on KEGG's reference pathway by orthology. The organism may not use every step.

Genes
* polr1a (119408566): DNA-directed RNA polymerase I subunit RPA1 [K02999; EC 2.7.7.6]
* polr1h (119426043): DNA-directed RNA polymerase I subunit RPA12 [K03000]
* 119429613: DNA-directed RNA polymerase I subunit RPA12 [K03000]
* polr1b (119410826): DNA-directed RNA polymerase I subunit RPA2 [K03002; EC 2.7.7.6]
* polr1f (119425864): DNA-directed RNA polymerase I subunit RPA43 [K03004]
* polr1e (119408154): DNA-directed RNA polymerase I subunit RPA49 [K03005]
* polr2a (119409415): DNA-directed RNA polymerase II subunit RPB1 [K03006; EC 2.7.7.6]
* polr2l (119427806): DNA-directed RNA polymerases I, II, and III subunit RPABC5 [K03007]
* polr2j (119412675): DNA-directed RNA polymerase II subunit RPB11 [K03008]
* polr2k (119425777): DNA-directed RNA polymerases I, II, and III subunit RPABC4 [K03009]
* polr2b (119408371): DNA-directed RNA polymerase II subunit RPB2 [K03010; EC 2.7.7.6]
* polr2c (119415522): DNA-directed RNA polymerase II subunit RPB3 [K03011]
* polr2d (119411444): DNA-directed RNA polymerase II subunit RPB4 [K03012]
* polr2eb (119407983): DNA-directed RNA polymerases I, II, and III subunit RPABC1 [K03013]
* polr2f (119421541): DNA-directed RNA polymerases I, II, and III subunit RPABC2 [K03014]
* polr2g (119408958): DNA-directed RNA polymerase II subunit RPB7 [K03015]
* polr2h (119407756): DNA-directed RNA polymerases I, II, and III subunit RPABC3 [K03016]
* polr2i (119411190): DNA-directed RNA polymerase II subunit RPB9 [K03017]
* polr3a (119423689): DNA-directed RNA polymerase III subunit RPC1 [K03018; EC 2.7.7.6]
* polr3k (119421790): DNA-directed RNA polymerase III subunit RPC11 [K03019]
* polr1d (119409136): DNA-directed RNA polymerases I and III subunit RPAC2 [K03020]
* polr3b (119415656): DNA-directed RNA polymerase III subunit RPC2 [K03021; EC 2.7.7.6]
* polr3h (119422124): DNA-directed RNA polymerase III subunit RPC8 [K03022]
* polr3c (119410014): DNA-directed RNA polymerase III subunit RPC3 [K03023]
* 119409593: DNA-directed RNA polymerase III subunit RPC7 [K03024]
* polr3g (119413449): DNA-directed RNA polymerase III subunit RPC7 [K03024]
* polr3f (119422307): DNA-directed RNA polymerase III subunit RPC6 [K03025]
* polr3d (119414008): DNA-directed RNA polymerase III subunit RPC4 [K03026]
* polr1c (119420701): DNA-directed RNA polymerases I and III subunit RPAC1 [K03027]
* polr3e (119423748): DNA-directed RNA polymerase III subunit RPC5 [K14721]
* polr2m (119425297): DNA-directed RNA polymerase II subunit GRINL1A [K21987]
* crcp (119419960): DNA-directed RNA polymerase III subunit RPC9 [K25304]
* polr1g (119410795): DNA-directed RNA polymerase I subunit RPA34 [K25436]

The pathway described above: RNA polymerase - Nematolebias whitei (Rio pearlfish)
KEGG pathway nwh03020
Class: Genetic Information Processing > Transcription
